Organism: Durio zibethinus
Source: MapMan bin assignment (PLAZA 5.0)

Genes assigned to this bin (7):
Duzib114G0438 Duzib248G0918 Duzib128G0647 Duzib170G0645 Duzib248G0883 Duzib150G1405 Duzib248G0502

MapMan bin: Cell wall organisation > cutin and suberin > cuticular lipid formation > alkane-forming pathway > CER1-CER3 alkane-forming complex > aldehyde decarbonylase component CER1
Identifier: 21.9.1.7.1.1
Parent bin: Cell wall organisation > cutin and suberin > cuticular lipid formation > alkane-forming pathway > CER1-CER3 alkane-forming complex
